One subsystem of EMBL GEMs Pseudarthrobacter sulfonivorans Ar51, a genome-scale metabolic model of Pseudarthrobacter sulfonivorans Ar51: 3 reactions and 3 genes.
The model file names no subsystems; reactions are grouped by the subsystem or pathway that their identifiers have in BiGG, VMH, KEGG or MetaCyc, so a group may be only a fragment of its pathway.

reaction | equation | compartment | EC | gene rule | PMID
FMN reductase  NADPH dependent | FMN + H+ + NADPH => NADP+ + Flavin mononucleotide reduced | cytosol | - | - | -
NADH dehydrogenase  Menaquinone 7  no proton | H+ + NADH + Menaquinone 7 => NAD+ + Menaquinol 7 | cytosol | - | WP_058929667.1 | -
Nitrate reductase | 2 H+ [cytosol] + Nitrate [cytosol] + Menaquinol 7 [cytosol] => H2O [cytosol] + Nitrite [cytosol] + 2 H+ [extracellular space] + Menaquinone 7 [cytosol] | several | - | WP_058929597.1 and WP_058929607.1 | -

Genes: WP_058929667.1, WP_058929597.1, WP_058929607.1

Subsystem: Membrane bioenergetics